Nitrogen metabolism in Bhargavaea cecembensis DSE10
Subsystem of EMBL GEMs Bhargavaea cecembensis DSE10, a genome-scale metabolic model of Bhargavaea cecembensis DSE10. It holds 6 reactions and 2 genes.
The model file names no subsystems; reactions are grouped by the subsystem or pathway that their identifiers have in BiGG, VMH, KEGG or MetaCyc, so a group may be only a fragment of its pathway.

reaction | equation | compartment | EC | gene rule | PMID
ALLTN: Allantoinase | Allantoin + H2O -> Allantoate + H+ | cytosol | 3.5.2.5 | WP_008298742.1 | -
NODOx: Nitric oxide dioxygenase | Nicotinamide adenine dinucleotide - reduced + 2 Nitric oxide + 2 O2 -> H+ + Nicotinamide adenine dinucleotide + 2 Nitrate | cytosol | 1.14.12.17 | WP_008297461.1 | -
NODOy: Nitric oxide dioxygenase | Nicotinamide adenine dinucleotide phosphate - reduced + 2 Nitric oxide + 2 O2 -> H+ + Nicotinamide adenine dinucleotide phosphate + 2 Nitrate | cytosol | 1.14.12.17 | WP_008297461.1 | -
NTRIR3pp: Nitrite Reductase (Ubiquinole-8, periplasm) | 3 Ubiquinol-8 [cytosol] + 2 H+ [periplasm] + Nitrite [periplasm] -> 3 Ubiquinone-8 [cytosol] + 2 H2O [periplasm] + Ammonium [periplasm] | several | - | - | -
NTRIR4pp: Nitrite Reductase (Menaquinole-8, periplasm) | 3 Menaquinol 8 [cytosol] + 2 H+ [periplasm] + Nitrite [periplasm] -> 3 Menaquinone 8 [cytosol] + 2 H2O [periplasm] + Ammonium [periplasm] | several | - | - | -
OXAMTC: Oxamate transcarbamoylase | Oxalureate + Phosphate -> Carbamoyl phosphate + Oxamate | cytosol | 2.1.3.5 | - | -

Genes: WP_008298742.1, WP_008297461.1